Organism: Candidatus Magnetobacterium bavaricum. Proteins placed by automatic annotation (unreviewed entries).

Sub-pathway: 7,8-diaminononanoate from 8-amino-7-oxononanoate (SAM route)
Step 1 of 1: adenosylmethionine--8-amino-7-oxononanoate transaminase (EC 2.6.1.62). Genes: MBAV_002066 (A0A0F3GV24)
  (8S)-8-amino-7-oxononanoate + S-adenosyl-L-methionine = S-adenosyl-4-methylsulfanyl-2-oxobutanoate + (7R,8S)-7,8-diammoniononanoate [RHEA:16861]

Sub-pathway: biotin from 7,8-diaminononanoate
Step 1 of 2: dethiobiotin synthase (EC 6.3.3.3). Genes: bioD (MBAV_003615, A0A0F3GTZ4)
  (7R,8S)-7,8-diammoniononanoate + CO2 + ATP = (4R,5S)-dethiobiotin + ADP + phosphate + 3 H(+) [RHEA:15805]
  (7R,8S)-8-amino-7-(carboxyamino)nonanoate + ATP = (4R,5S)-dethiobiotin + ADP + phosphate + H(+) [RHEA:63684]
Step 2 of 2: biotin synthase (EC 2.8.1.6). Genes: bioB (MBAV_003714, A0A0F3GQ31)
  (4R,5S)-dethiobiotin + (sulfur carrier)-SH + 2 reduced [2Fe-2S]-[ferredoxin] + 2 S-adenosyl-L-methionine = (sulfur carrier)-H + biotin + 2 5'-deoxyadenosine + 2 L-methionine + 2 oxidized [2Fe-2S]-[ferredoxin] [RHEA:22060]

Pathway: biotin biosynthesis (cofactor biosynthesis) in Candidatus Magnetobacterium bavaricum.
